A KEGG organism pathway
Organism: Embleya australiensis MST-111070
Derived from the reference map by orthology, which does not show that the pathway is active here.
Only part of this genome's gene assignments is listed here.

[Reactions]
  alpha-D-Glucosamine 1-phosphate => N-Acetyl-alpha-D-glucosamine 1-phosphate. Acetyl-CoA + alpha-D-Glucosamine 1-phosphate <=> CoA + N-Acetyl-alpha-D-glucosamine 1-phosphate (R05332, EC 2.3.1.157). Catalysed by bifunctional UDP-N-acetylglucosamine pyrophosphorylase / glucosamine-1-phosphate N-acetyltransferase: glmU (ACMXN5_20340).
  N-Acetyl-alpha-D-glucosamine 1-phosphate => UDP-N-acetyl-alpha-D-glucosamine. UTP + N-Acetyl-alpha-D-glucosamine 1-phosphate <=> Diphosphate + UDP-N-acetyl-alpha-D-glucosamine (R00416, EC 2.7.7.23). Catalysed by bifunctional UDP-N-acetylglucosamine pyrophosphorylase / glucosamine-1-phosphate N-acetyltransferase: glmU.

Name of this pathway: Amino sugar and nucleotide sugar metabolism - Embleya australiensis MST-111070
KEGG pathway eaus00520
Class: Metabolism > Glycan biosynthesis and metabolism
